Organism: Oryza alta
Source: MapMan bin assignment (PLAZA 5.0)

Genes assigned to this bin (7):
GWHGAZTO090818, GWHGAZTO097523, GWHGAZTO051076, GWHGAZTO043188, GWHGAZTO081725, GWHGAZTO097522, GWHGAZTO032680

MapMan bin: Protein homeostasis > ubiquitin-proteasome system > ubiquitin-fold protein conjugation > ubiquitin conjugation (ubiquitylation) > ubiquitin-ligase E3 activities > RING-domain E3 ligase activities > E3 ubiquitin ligase (PIR)
Identifier: 19.2.2.1.4.3.7
Parent bin: Protein homeostasis > ubiquitin-proteasome system > ubiquitin-fold protein conjugation > ubiquitin conjugation (ubiquitylation) > ubiquitin-ligase E3 activities > RING-domain E3 ligase activities
